MapMan bin: Cell cycle organisation > organelle division > mitochondrion and peroxisome division > peroxisomal fission factor (PEX11)
Species: Chenopodium quinoa
Database: MapMan bin assignment (PLAZA 5.0)
Identifier: 13.6.2.5
Parent bin: Cell cycle organisation > organelle division > mitochondrion and peroxisome division

Genes assigned to this bin (6):
LOC110731732 AUR62011372 AUR62016688 AUR62012298 LOC110699467 LOC110714274
